Organism: Prasinoderma coloniale
Source: MapMan bin assignment (PLAZA 5.0)

Regulatory protein (1):
PRCOL_00002233

MapMan bin: Vesicle trafficking > post-Golgi trafficking > clathrin coated vesicle (CCV) machinery > CCV accessory factor activities
Identifier: 22.3.1.8
Parent bin: Vesicle trafficking > post-Golgi trafficking > clathrin coated vesicle (CCV) machinery
Child terms with annotated genes: Vesicle trafficking > post-Golgi trafficking > clathrin coated vesicle (CCV) machinery > CCV accessory factor activities > regulatory protein (MTV1) (1)
